Organism: Branchiostoma belcheri. Proteins placed by automatic annotation (unreviewed entries).

Member: purine-nucleoside phosphorylase (EC 2.4.2.1). Genes: LOC109481947 (A0A6P5A9U2), LOC109482025 (A0A6P5AA37)
  inosine + phosphate = alpha-D-ribose 1-phosphate + hypoxanthine [RHEA:27646]
  guanosine + phosphate = alpha-D-ribose 1-phosphate + guanine [RHEA:13233]
  2'-deoxyguanosine + phosphate = 2-deoxy-alpha-D-ribose 1-phosphate + guanine [RHEA:27738]
  2'-deoxyinosine + phosphate = 2-deoxy-alpha-D-ribose 1-phosphate + hypoxanthine [RHEA:27750]

Pathway: purine nucleoside salvage (purine metabolism) in Branchiostoma belcheri.
